# RNA biosynthesis > RNA polymerase II-dependent transcription > transcription co-activation > TFIId complex > component HAF/TAF1

Organism: Daucus carota
Source: MapMan bin assignment (PLAZA 5.0)

Genes assigned to this bin (2):
- DCAR_008727
- DCAR_019148

Identifier: 15.3.4.2.2
Parent bin: RNA biosynthesis > RNA polymerase II-dependent transcription > transcription co-activation > TFIId complex
